A KEGG organism pathway
Organism: Sulfuriferula plumbiphila (Prokaryotes > Bacteria > Betaproteobacteria > Sulfuriferula)
Genes are placed on KEGG's reference pathway by orthology. The organism may not use every step.

Reactions
  Trinitrotoluene => 4-Hydroxylamino-2,6-dinitrotoluene. Trinitrotoluene + 2 NADPH + 2 H+ <=> 4-Hydroxylamino-2,6-dinitrotoluene + 2 NADP+ + H2O (R08014, EC 1.-.-.-). Catalysed by N-ethylmaleimide reductase: SFPGR_19320, SFPGR_02690.
  2,4-Diamino-6-nitrotoluene <=> 2,4-Diamino-6-hydroxylaminotoluene (R08034, EC 1.12.99.6). Catalysed by hydrogenase large subunit: hupL (SFPGR_19010); hydrogenase small subunit: SFPGR_19020; uptake hydrogenase small subunit: SFPGR_16920, hupU (SFPGR_18790); uptake hydrogenase large subunit: SFPGR_16930, hupV (SFPGR_18780), hupK (SFPGR_18920).
  Trinitrotoluene => 4-Hydroxylamino-2,6-dinitrotoluene. Trinitrotoluene + 2 NADH + 2 H+ <=> 4-Hydroxylamino-2,6-dinitrotoluene + 2 NAD+ + H2O (R08017, EC 1.-.-.-). Catalysed by N-ethylmaleimide reductase: SFPGR_19320, SFPGR_02690.
  Trinitrotoluene => 2-Hydroxylamino-4,6-dinitrotoluene. Trinitrotoluene + 2 NADH + 2 H+ <=> 2-Hydroxylamino-4,6-dinitrotoluene + 2 NAD+ + H2O (R08042, EC 1.-.-.-). Catalysed by N-ethylmaleimide reductase: SFPGR_19320, SFPGR_02690.

Name of this pathway: Nitrotoluene degradation - Sulfuriferula plumbiphila
KEGG pathway splb00633
Class: Metabolism > Xenobiotics biodegradation and metabolism
